Organism: Nibribacter ruber. Proteins placed by automatic annotation (unreviewed entries).

Sub-pathway: dUMP from dCTP (dUTP route)
Step 2 of 2: dUTP diphosphatase (EC 3.6.1.23). Genes: dut (GU926_13425, A0A6P1P188)
  dUTP + H2O = dUMP + diphosphate + H(+) [RHEA:10248]

Pathway: dUMP biosynthesis (pyrimidine metabolism) in Nibribacter ruber.
